MapMan bin: Cell cycle organisation > cell cycle control > regulation > MuvB/DREAM regulatory complexes > component ALY
Species: Dioscorea dumetorum
Database: MapMan bin assignment (PLAZA 5.0)
Identifier: 13.1.2.1.1
Parent bin: Cell cycle organisation > cell cycle control > regulation > MuvB/DREAM regulatory complexes

Genes assigned to this bin (2):
- DDU029G0120
- DDU920G0029
